Organism: Homo sapiens
Modification: phosphorylation
Evidence: text mining, prediction, high-throughput screens or automatic expansion of pathway diagrams; not curated as such by hand; the effect may be indirect

Proteins and sites reported downstream:
1. CDC25C: Ser287 [REACH, Sparser; PMID 27038604]
2. CHEK2: Ser19 [PhosphoNetworks]; Thr26 [PhosphoNetworks]; Ser33 [PhosphoNetworks]; Ser35 [PhosphoNetworks]
3. KSR1: Ser311 [REACH, Sparser; PMID 12932339, 19766101, 24525234, 29026529]; Ser469 [REACH; PMID 29026529]
4. PKP2: Ser82 [Sparser; PMID 19674883]
5. PPP2R5D: Ser90 [PhosphoNetworks]
6. PTPN3: Ser359 [REACH, Sparser; PMID 11741534]

Upstream protein: MARK3
Protein name: MAP/microtubule affinity-regulating kinase 3